Folate biosynthesis in Clostridium fungisolvens
Subsystem of Clostridium_fungisolvens_TW1 (FreilichLab/Supplementary_methanogenesis), a genome-scale metabolic model of Clostridium fungisolvens. It holds 13 reactions and 10 genes.
The model file names no subsystems; reactions are grouped by the subsystem or pathway that their identifiers have in BiGG, VMH, KEGG or MetaCyc, so a group may be only a fragment of its pathway.

1. GTP 8 9 hydrolase, EC 3.5.4.16
   GTP + H2O -> Formamidopyrimidine nucleoside triphosphate  (cytosol_0)
   Genes: fig_6666666_901739_peg_3750 or fig_6666666_901739_peg_1105 or fig_6666666_901739_peg_1585

2. formamidopyrimidine nucleoside triphosphate amidohydrolase, EC 3.5.4.16
   Formamidopyrimidine nucleoside triphosphate + H2O <-> H+ + Formate + 2,5-Diaminopyrimidine nucleoside triphosphate  (cytosol_0)
   Genes: fig_6666666_901739_peg_3750 or fig_6666666_901739_peg_1105 or fig_6666666_901739_peg_1585

3. 2 5 Diaminopyrimidine nucleoside triphosphate mutase, EC 3.5.4.16
   2,5-Diaminopyrimidine nucleoside triphosphate <-> 2,5-Diamino-6-(5'-triphosphoryl-3',4'-trihydroxy-2'-oxopentyl)- amino-4-oxopyrimidine  (cytosol_0)
   Genes: fig_6666666_901739_peg_3750 or fig_6666666_901739_peg_1105 or fig_6666666_901739_peg_1585

4. 2 Amino 4 hydroxy 6 erythro 1 2 3 trihydroxypropyl dihydropteridine triphosphate hydrolase, EC 3.5.4.16
   2,5-Diamino-6-(5'-triphosphoryl-3',4'-trihydroxy-2'-oxopentyl)- amino-4-oxopyrimidine -> 7,8-Dihydroneopterin 3'-triphosphate + H2O  (cytosol_0)
   Genes: fig_6666666_901739_peg_3750 or fig_6666666_901739_peg_1105 or fig_6666666_901739_peg_1585

5. 2 Amino 4 hydroxy 6 erythro 1 2 3 trihydroxypropyl dihydropteridine triphosphate phosphohydrolase alkaline optimum, EC 3.1.3.1
   7,8-Dihydroneopterin 3'-triphosphate + 3 H2O -> 3 Phosphate + Dihydroneopterin + 3 H+  (cytosol_0)
   Genes: fig_6666666_901739_peg_1106

6. 2 amino 4 hydroxy 6 D erythro 1 2 3 trihydroxypropyl 7 8 dihydropteridine glycolaldehyde lyase, EC 4.1.2.25
   Dihydroneopterin <-> Glycolaldehyde + 6-hydroxymethyl dihydropterin  (cytosol_0)
   Genes: fig_6666666_901739_peg_1108

7. ATP 2 amino 4 hydroxy 6 hydroxymethyl 7 8 dihydropteridine 6 pyrophosphotransferase, EC 2.7.6.3
   6-hydroxymethyl dihydropterin + ATP <-> AMP + 2-Amino-4-hydroxy-6-hydroxymethyl-7-8-dihydropteridinediphosphate  (cytosol_0)
   Genes: fig_6666666_901739_peg_1108

8. 2 amino 4 hydroxy 6 hydroxymethyl 7 8 dihydropteridine diphosphate 4 aminobenzoate 2 amino 4 hydroxydihydropteridine 6 methenyltransferase, EC 2.5.1.15
   2-Amino-4-hydroxy-6-hydroxymethyl-7-8-dihydropteridinediphosphate + ABEE -> Dihydropteroate + PPi  (cytosol_0)
   Genes: fig_6666666_901739_peg_1107 or fig_6666666_901739_peg_1158

9. 7,8-dihydropteroate:L-glutamate ligase (ADP-forming), EC 6.3.2.12, 6.3.2.17
   Dihydropteroate + ATP + L-Glutamate -> Phosphate + H+ + Dihydrofolate + ADP  (cytosol_0)
   Genes: fig_6666666_901739_peg_2936

10. 2 amino 4 hydroxy 6 hydroxymethyl 7 8 dihydropteridine 4 aminobenzoate 2 amino 4 hydroxydihydropteridine 6 methenyltransferase, EC 2.5.1.15
   6-hydroxymethyl dihydropterin + ABEE <-> Dihydropteroate + H2O  (cytosol_0)
   Genes: fig_6666666_901739_peg_1107 or fig_6666666_901739_peg_1158

11. 5 6 7 8 tetrahydrobiopterin NAD plus oxidoreductase, EC 1.5.1.34, 1.6.99.7
   NADH + H+ + Dihydrobiopterin <-> NAD + Tetrahydrobiopterin  (cytosol_0)
   Genes: fig_6666666_901739_peg_4600 or fig_6666666_901739_peg_684

12. 5 6 7 8 tetrahydrobiopterin NADP plus oxidoreductase, EC 1.5.1.34
   H+ + NADPH + Dihydrobiopterin <-> Tetrahydrobiopterin + NADP  (cytosol_0)
   Genes: fig_6666666_901739_peg_4600 or fig_6666666_901739_peg_684

13. Tetrahydrofolate:L-glutamate gamma-ligase (ADP-forming), EC 6.3.2.17
   Tetrahydrofolate + ATP + L-Glutamate -> Phosphate + H+ + THF-L-glutamate + ADP  (cytosol_0)
   Genes: fig_6666666_901739_peg_2936